Latilactobacillus curvatus KG6

Carbohydrate-active enzymes of this genome, by CAZy family (locus or protein name [GenBank protein]).
Taxonomy ID: 28038
Lineage: cellular organisms; Bacteria; Bacillati; Bacillota; Bacilli; Lactobacillales; Lactobacillaceae; Latilactobacillus
Glycoside Hydrolases (GH) in 16 proteins; GlycosylTransferases (GT) in 20 proteins; Carbohydrate Esterases (CE) in 1 proteins; Carbohydrate-Binding Modules (CBM) in 5 proteins

GH1 (7): CGZ47_02745 [ASN61525.1]; CGZ47_09525 (fragment) [ASN62728.1]; CGZ47_01650 [ASN61332.1]; CGZ47_06140 [ASN62142.1]; CGZ47_09530 (fragment) [ASN62729.1]; CGZ47_01125 [ASN61247.1]; CGZ47_01485 [ASN61303.1]
GH4 (1): CGZ47_01635 [ASN61329.1]
GH13 (2): CGZ47_10040 [ASN62819.1]; CGZ47_10045 [ASN62820.1]
GH25 (1): CGZ47_02710 [ASN61518.1]
GH65 (1): CGZ47_10020 [ASN62815.1]
GH73 (1): CGZ47_02595 [ASN61495.1]
GH73+CBM50+CBM50+CBM50+CBM50+CBM50 (1): CGZ47_03235 [ASN61605.1]
GH170 (1): CGZ47_09720 [ASN62761.1]
GT2 (5): CGZ47_02805 [ASN61536.1]; CGZ47_02520 [ASN61481.1]; CGZ47_02920 [ASN61551.1]; CGZ47_02930 [ASN61553.1]; CGZ47_09470 (fragment) [ASN62721.1]
GT4 (5): CGZ47_02515 [ASN61480.1]; CGZ47_00065 (fragment) [ASN61058.1]; CGZ47_08285 [ASN62535.1]; CGZ47_06325 [ASN62176.1]; CGZ47_03900 (fragment) [ASN61727.1]
GT26 (1): CGZ47_02510 [ASN61479.1]
GT28 (1): CGZ47_03835 (MurG) [ASN61715.1]
GT32 (1): CGZ47_02525 [ASN61482.1]
GT51 (3): CGZ47_08680 [ASN62908.1]; CGZ47_07585 [ASN62413.1]; CGZ47_05070 [ASN61948.1]
GT111 (2): CGZ47_02905 [ASN62878.1]; CGZ47_02855 (fragment) [ASN62877.1]
GT119 (2): CGZ47_04260 [ASN61797.1]; CGZ47_05670 [ASN62056.1]
CE9 (1): CGZ47_02415 (NagA) [ASN61462.1]
CBM34+GH13 (1): CGZ47_10050 [ASN62821.1]
CBM50 (3): CGZ47_04555 [ASN61852.1]; CGZ47_06125 [ASN62139.1]; CGZ47_05880 [ASN62096.1]